MapMan bin: Carbohydrate metabolism > oxidative pentose phosphate pathway > oxidative phase
Species: Brachypodium distachyon
Database: MapMan bin assignment (PLAZA 5.0)
Identifier: 3.9.1
Parent bin: Carbohydrate metabolism > oxidative pentose phosphate pathway
Child terms with annotated genes: Carbohydrate metabolism > oxidative pentose phosphate pathway > oxidative phase > glucose-6-phosphate dehydrogenase (5); Carbohydrate metabolism > oxidative pentose phosphate pathway > oxidative phase > 6-phosphogluconolactonase (3); Carbohydrate metabolism > oxidative pentose phosphate pathway > oxidative phase > 6-phosphogluconate dehydrogenase (2)

Carbohydrate metabolism > oxidative pentose phosphate pathway > oxidative phase > glucose-6-phosphate dehydrogenase (5):
- LOC100821040 (glucose-6-phosphate 1-dehydrogenase 4, chloroplastic)
- LOC100827539 (glucose-6-phosphate 1-dehydrogenase, cytoplasmic isoform)
- LOC100832069 (glucose-6-phosphate 1-dehydrogenase, chloroplastic)
- LOC100833239 (glucose-6-phosphate 1-dehydrogenase 2, chloroplastic)
- LOC100835037 (glucose-6-phosphate 1-dehydrogenase, cytoplasmic isoform)

Carbohydrate metabolism > oxidative pentose phosphate pathway > oxidative phase > 6-phosphogluconolactonase (3):
LOC100836789, LOC100838155, LOC100845033

Carbohydrate metabolism > oxidative pentose phosphate pathway > oxidative phase > 6-phosphogluconate dehydrogenase (2):
LOC100836182, LOC100835446
